Glucosinolate biosynthesis in Anopheles gambiae str. PEST
Subsystem of Path2Models BMID000000141627, a genome-scale metabolic model of Anopheles gambiae str. PEST. It holds 3 reactions and 2 genes.
The model assigns no subsystems; reactions are grouped by the KEGG pathway of their KEGG reaction, so a group may be only a fragment of its pathway. Arrows are two-way because the pipeline did not curate directions.

- 3-methyl-2-oxobutanoate + L-glutamate <-> L-valine zwitterion + 2-oxoglutarate in the intracellular. L-Valine:2-oxoglutarate aminotransferase (EC 2.6.1.42, 2.6.1.6), encoded by AgaP_AGAP000011 or MetaCyc_GDCH_18508_MONOMER. KEGG R01214.
- 2-oxoglutarate + L-isoleucine zwitterion <-> (S)-3-methyl-2-oxovalerate + L-glutamate in the intracellular. L-Isoleucine:2-oxoglutarate aminotransferase (EC 2.6.1.42, 2.6.1.67), encoded by AgaP_AGAP000011 or MetaCyc_GDCH_18508_MONOMER. KEGG R02199.
- 4-methyl-2-oxopentanoate + L-glutamate <-> L-leucine zwitterion + 2-oxoglutarate in the intracellular. L-Leucine:2-oxoglutarate aminotransferase (EC 2.6.1.42, 2.6.1.6, 2.6.1.67), encoded by AgaP_AGAP000011 or MetaCyc_GDCH_18508_MONOMER. KEGG R01090.